Organism: Rhodobacter maris. Proteins placed by automatic annotation (unreviewed entries).

Sub-pathway: (R)-pantoate from 3-methyl-2-oxobutanoate
Step 1 of 2: 3-methyl-2-oxobutanoate hydroxymethyltransferase (EC 2.1.2.11). Genes: panB (SAMN05877831_11493, A0A285T6H5)
  (6R)-5,10-methylene-5,6,7,8-tetrahydrofolate + 3-methyl-2-oxobutanoate + H2O = 2-dehydropantoate + (6S)-5,6,7,8-tetrahydrofolate [RHEA:11824]

Sub-pathway: (R)-pantothenate from (R)-pantoate and beta-alanine
Step 1 of 1: pantoate--beta-alanine ligase (AMP-forming) (EC 6.3.2.1). Genes: panC (SAMN05877831_11492, A0A285T4Y6)
  (R)-pantoate + beta-alanine + ATP = (R)-pantothenate + AMP + diphosphate + H(+) [RHEA:10912]

Pathway: (R)-pantothenate biosynthesis (cofactor biosynthesis) in Rhodobacter maris.
